# Cellular respiration > oxidative phosphorylation > cytochrome c oxidase complex > core components > component COX3

Organism: Solanum lycopersicum
Source: MapMan bin assignment (PLAZA 5.0)

Genes assigned to this bin (1):
- Solyc00g500303.1

Identifier: 2.4.5.1.3
Parent bin: Cellular respiration > oxidative phosphorylation > cytochrome c oxidase complex > core components
